One subsystem of EMBL GEMs Demequina sediminicola NBRC 105855, a genome-scale metabolic model of Demequina sediminicola NBRC 105855: 4 reactions and 4 genes.
The model file names no subsystems; reactions are grouped by the subsystem or pathway that their identifiers have in BiGG, VMH, KEGG or MetaCyc, so a group may be only a fragment of its pathway.

- H2O + Diphosphate -> H+ + 2 Phosphate in the cytosol. Inorganic diphosphatase (EC 3.6.1.1), encoded by WP_062071349.1 or WP_062071585.1.
- H2O + Inorganic triphosphate -> H+ + Phosphate + Diphosphate in the cytosol. Inorganic triphosphatase (EC 3.6.1.25), encoded by WP_062071585.1.
- CO2 + H2O + Phosphoenolpyruvate -> H+ + Oxaloacetate + Phosphate in the cytosol. Phosphoenolpyruvate carboxylase (EC 4.1.1.31), encoded by WP_062073540.1.
- ATP + Oxaloacetate -> ADP + CO2 + Phosphoenolpyruvate in the cytosol. Phosphoenolpyruvate carboxykinase (EC 4.1.1.49), encoded by WP_062069621.1.

Genes: WP_062071349.1, WP_062071585.1, WP_062073540.1, WP_062069621.1

Subsystem: Anaplerotic Reactions